MapMan bin: Chromatin organisation > post-translational histone modification > histone lysine methylation > class-I histone methyltransferase activities > PRC2 histone methylation complex > VRN/FIS/EMF core subcomplexes > component EMF2/VRN2/FIS2
Species: Hordeum vulgare
Database: MapMan bin assignment (PLAZA 5.0)
Identifier: 12.3.3.2.1.1.3
Parent bin: Chromatin organisation > post-translational histone modification > histone lysine methylation > class-I histone methyltransferase activities > PRC2 histone methylation complex > VRN/FIS/EMF core subcomplexes

Genes assigned to this bin (3):
- Horvu_MOREX_2H01G000100
- Horvu_MOREX_2H01G002700
- Horvu_MOREX_5H01G303400
